Enterobacter asburiae L1 delta-T1RM

Carbohydrate-active enzymes of this genome, by CAZy family (locus or protein name [GenBank protein]).
Taxonomy ID: 61645
Lineage: cellular organisms; Bacteria; Pseudomonadati; Pseudomonadota; Gammaproteobacteria; Enterobacterales; Enterobacteriaceae; Enterobacter; Enterobacter cloacae complex
Glycoside Hydrolases (GH) in 64 proteins; GlycosylTransferases (GT) in 43 proteins; Carbohydrate Esterases (CE) in 7 proteins; Carbohydrate-Binding Modules (CBM) in 13 proteins

GH1
  KIJ47_02970 [QVK37591.1]
  KIJ47_18305 [QVK36415.1]
  KIJ47_04695 [QVK37913.1]
  KIJ47_01670 [QVK37351.1]
  KIJ47_00860 (BglA) [QVK37203.1]
  KIJ47_11840 [QVK35219.1]
  KIJ47_04245 (AscB) [QVK37826.1]
GH2
  KIJ47_07510 [QVK38437.1]
  KIJ47_13580 [QVK35538.1]
GH3
  KIJ47_10270 (NagZ) [QVK39159.1]
  KIJ47_04285 (BglX) [QVK37834.1]
  KIJ47_09655 [QVK38838.1]
GH4
  KIJ47_18445 [QVK36442.1]
  KIJ47_09845 [QVK38872.1]
  KIJ47_02755 [QVK37549.1]
GH5
  KIJ47_15875 [QVK35968.1]
GH8
  KIJ47_19695 [QVK36663.1]
  KIJ47_19735 (BcsZ) [QVK39226.1]
GH13
  KIJ47_08055 [QVK38537.1]
  KIJ47_06730 [QVK39123.1]
  KIJ47_17765 [QVK36311.1]
  KIJ47_07605 (TreY) [QVK38456.1]
  KIJ47_16175 (TreC) [QVK36020.1]
  KIJ47_05160 (AmyA) [QVK39109.1]
GH18+CBM5+CBM5
  KIJ47_11475 [QVK35148.1]
GH19+CBM73
  KIJ47_11465 [QVK35146.1]
GH20
  KIJ47_16155 [QVK36017.1]
GH23
  KIJ47_11470 (IagB) [QVK35147.1]
  KIJ47_00620 (MltC) [QVK39075.1]
  KIJ47_15355 (SltY) [QVK35871.1]
  KIJ47_05910 (EmtA) [QVK38133.1]
GH23+CBM50+CBM50
  KIJ47_14385 (MltD) [QVK35691.1]
GH24
  KIJ47_02195 [QVK37450.1]
  KIJ47_21680 [QVK37029.1]
  KIJ47_17030 [QVK36176.1]
  KIJ47_00040 [QVK37051.1]
GH31
  KIJ47_11815 [QVK35214.1]
  KIJ47_18870 [QVK36521.1]
  KIJ47_18100 (YicI) [QVK36377.1]
GH32
  KIJ47_04395 [QVK37854.1]
  KIJ47_07455 [QVK38427.1]
GH36
  KIJ47_21340 [QVK36966.1]
GH37
  KIJ47_05930 [QVK38137.1]
  KIJ47_19805 [QVK36682.1]
GH38
  KIJ47_12310 (MngB) [QVK35303.1]
GH43
  KIJ47_14850 [QVK35774.1]
GH43+CBM91
  KIJ47_16080 [QVK36004.1]
GH65
  KIJ47_06765 [QVK38292.1]
GH73
  KIJ47_10405 (FlgJ) [QVK38975.1]
  KIJ47_17760 [QVK36310.1]
  KIJ47_06100 (TssI) [QVK38168.1]
GH77
  KIJ47_20135 (MalQ) [QVK36741.1]
GH102
  KIJ47_01275 (MltA) [QVK37276.1]
GH103
  KIJ47_01750 (MltB) [QVK37367.1]
GH186
  KIJ47_10560 (MdoG) [QVK39006.1]
  KIJ47_07990 [QVK38524.1]
GHnc
  KIJ47_18415 [QVK36436.1]
  KIJ47_10320 (YceG) [QVK38958.1]
GT2
  KIJ47_04560 (WcaE) [QVK37886.1]
  KIJ47_17990 [QVK36356.1]
  KIJ47_19725 (BcsA) [QVK36668.1]
  KIJ47_04540 (WcaA) [QVK37882.1]
  KIJ47_17950 [QVK36348.1]
  KIJ47_04670 [QVK37908.1]
  KIJ47_17905 [QVK36339.1]
  KIJ47_10555 (MdoH) [QVK39005.1]
  KIJ47_17980 [QVK36354.1]
  KIJ47_07540 [QVK38443.1]
  KIJ47_19995 [QVK36715.1]
  KIJ47_00520 (PgaC) [QVK37143.1]
  KIJ47_19920 (ArnC) [QVK39231.1]
GT4
  KIJ47_04615 (WcaL) [QVK37897.1]
  KIJ47_17910 [QVK36340.1]
  KIJ47_17975 [QVK36353.1]
  KIJ47_04585 (WcaI) [QVK37891.1]
  KIJ47_17970 [QVK36352.1]
GT5
  KIJ47_20095 (GlgA) [QVK39234.1]
GT9
  KIJ47_17965 (RfaQ) [QVK36351.1]
  KIJ47_17935 (RfaF) [QVK36345.1]
  KIJ47_17940 (RfaC) [QVK36346.1]
GT17
  KIJ47_05650 [QVK38084.1]
GT19
  KIJ47_14535 (LpxB) [QVK35714.1]
GT20
  KIJ47_05350 (OtsA) [QVK38025.1]
GT26
  KIJ47_19405 (RffM) [QVK36619.1]
GT28
  KIJ47_14950 (MurG) [QVK35794.1]
GT30
  KIJ47_17985 (WaaA) [QVK36355.1]
GT35
  KIJ47_20100 (GlgP) [QVK36734.1]
  KIJ47_20130 (MalP) [QVK36740.1]
GT51
  KIJ47_14690 (MrcB) [QVK35745.1]
  KIJ47_21020 (MtgA) [QVK36906.1]
  KIJ47_20230 (MrcA) [QVK36760.1]
  KIJ47_02770 (PbpC) [QVK37552.1]
GT56
  KIJ47_19395 [QVK36617.1]
GT83
  KIJ47_19935 (ArnT) [QVK36704.1]
GT85
  KIJ47_07000 [QVK38337.1]
GT119
  KIJ47_14955 (FtsW) [QVK35795.1]
  KIJ47_12655 (MrdB) [QVK35360.1]
GT120
  KIJ47_19400 (WzyE) [QVK36618.1]
GT121
  KIJ47_17955 [QVK36349.1]
GT130
  KIJ47_04675 (WzY) [QVK37909.1]
GTnc
  KIJ47_04550 (WcaC) [QVK37884.1]
CE4
  KIJ47_10860 (PuuE) [QVK39061.1]
CE4+GH153
  KIJ47_00525 (PgaB) [QVK37144.1]
CE8
  KIJ47_12135 [QVK35276.1]
CE9
  KIJ47_21355 (NagA) [QVK36969.1]
  KIJ47_12505 (NagA) [QVK35339.1]
CE11
  KIJ47_14920 (LpxC) [QVK35788.1]
CEnc
  KIJ47_09840 (ChbG) [QVK38871.1]
CBM34+GH13
  KIJ47_13890 (MalZ) [QVK35598.1]
CBM48+GH13
  KIJ47_07610 (GlgX) [QVK38457.1]
  KIJ47_07600 (TreZ) [QVK38455.1]
  KIJ47_20085 (GlgX) [QVK36732.1]
CBM50
  KIJ47_01515 (NlpD) [QVK37322.1]
  KIJ47_00350 (LysM) [QVK37109.1]
  KIJ47_05570 (MepM) [QVK38068.1]
  KIJ47_00930 [QVK37216.1]
CBMnc+GH13
  KIJ47_20080 (GlgB) [QVK36731.1]